Gut microbiome atlas model msp_1279: Glycerolipid metabolism
Organism: unclassified Ruminococcaceae (metagenomic species pangenome msp_1279)
10 reactions.
The model file names no subsystems; reactions are grouped by the subsystem or pathway that their identifiers have in BiGG, VMH, KEGG or MetaCyc, so a group may be only a fragment of its pathway.

reaction | equation | compartment | EC | gene rule | PMID
rxn00763: Glycerol:NAD+ oxidoreductase | NADH + H+ + D-Glyceraldehyde => NAD + Glycerol | cytosol | 1.1.1.1, 1.1.1.2, 1.1.1.21, 1.1.1.72 | - | -
rxn00615: ATP:glycerol 3-phosphotransferase | ATP + Glycerol => ADP + Glycerol-3-phosphate | cytosol | 2.7.1.30 | - | -
rxn05901: acyl-CoA:sn-glycerol-3-phosphate 1-O-acyltransferase | Glycerol-3-phosphate + Acyl-CoA => CoA + 1-Acyl-sn-glycerol 3-phosphate | cytosol | 2.3.1.15 | - | -
rxn06140: 1-acylglycerol-3-phosphate O-acyltransferase | 1-Acyl-sn-glycerol 3-phosphate + Acyl-CoA => CoA + 1,2-diacyl-sn-glycerol 3-phosphate | cytosol | 2.3.1.51 | - | -
rxn00765: Glycerol:NADP+ oxidoreductase | NADPH + H+ + D-Glyceraldehyde => NADP + Glycerol | cytosol | 1.1.1.1, 1.1.1.2, 1.1.1.21, 1.1.1.72 | - | -
rxn00983: Glycerol-ester acylhydrolase | H2O + Glyceride => Carboxylic acid + H+ + Glycerol | cytosol | 3.1.1.23, 3.1.1.79 | - | -
rxn01286: D-Glyceraldehyde:NAD+ oxidoreductase | H2O + NAD + D-Glyceraldehyde => NADH + 2 H+ + Glycerate | cytosol | 1.2.1.3 | - | -
rxn06139: ATP:1,2-diacylglycerol 3-phosphotransferase | ATP + 1,2-Diacyl-sn-glycerol => ADP + 1,2-diacyl-sn-glycerol 3-phosphate | cytosol | 2.7.1.107 | - | -
rxn06219: UDPglucose:1,2-diacylglycerol 3-D-glucosyltransferase | UDP-glucose + 1,2-Diacyl-sn-glycerol <=> UDP + Glcbeta1->3acyl2Gro | cytosol | 2.4.1.157 | - | -
rxn06671: Diglucosyl diacylglycerol synthase | UDP-glucose + Glcbeta1->3acyl2Gro <=> UDP + Diglucosyl-diacylglycerol | cytosol | 2.4.1.- | - | -